Organism: Strix occidentalis caurina. Proteins placed by automatic annotation (unreviewed entries).

Member: purine-nucleoside phosphorylase (EC 2.4.2.1). Genes: ENSSOCG00000009308.1 (A0A8D0FAW8)
  inosine + phosphate = alpha-D-ribose 1-phosphate + hypoxanthine [RHEA:27646]
  guanosine + phosphate = alpha-D-ribose 1-phosphate + guanine [RHEA:13233]
  2'-deoxyguanosine + phosphate = 2-deoxy-alpha-D-ribose 1-phosphate + guanine [RHEA:27738]
  2'-deoxyinosine + phosphate = 2-deoxy-alpha-D-ribose 1-phosphate + hypoxanthine [RHEA:27750]

Pathway: purine nucleoside salvage (purine metabolism) in Strix occidentalis caurina.
